Butyrophilin (BTN) family interactions

Organism: Gallus gallus
Source: Reactome R-GGA-8851680

Inferred computationally, by protein orthology, from the curated human pathway; names of forms and residue numbers follow that pathway's proteins.

Part of: Adaptive Immune System

Evidence (PubMed): 23000944, 25060581, 26772212, 15226505, 22030238

Steps (the source gives no order):

(1) BTN3A1 and BTN1A1 binds periplakin (PPL)
Reaction: PPL [cytosol] + BTN3A1,BTN1A1 [plasma membrane] => BTN3A1,BTN1A1:PPL [plasma membrane]
Where:
  BTN3A1,BTN1A1 = any of Homologues of BTN1A1, Homologues of BTN3A1
  Homologues of BTN1A1 = any of BG5(27-526), BGV(27-526), MOG(27-526), BG3(27-526), BG8(27-526), BG1(27-526), BTN1A1(27-526)
  Homologues of BTN3A1 = any of BG5(30-513), BGV(30-513), MOG(30-513), BG3(30-513), BG8(30-513), BG1(30-513), BTN1A1(30-513)
  BTN3A1,BTN1A1:PPL = complex of PPL, BTN3A1,BTN1A1
Evidence (PubMed): 25637025

(2) BTNL9 binds immune cell surfaces
Reaction: LOC101748848(35-535) + Immune Cell surface => BTNL9:Immune cell surface
Location: plasma membrane
Where:
  BTNL9:Immune cell surface = complex of LOC101748848(35-535), Immune Cell surface
Evidence (PubMed): 20944003

(3) BTN1A1 binds xanthine oxidoreductase (XDH)
Reaction: Homologues of BTN1A1 [plasma membrane] + XDH [cytosol] => BTN1A1:XDH [plasma membrane]
Where:
  BTN1A1:XDH = complex of Homologues of BTN1A1, XDH
Evidence (PubMed): 19531472, 12502743

(4) BTN2A2 binds T cell surface
Reaction: Homologues of BTN2A2 + Activated T Cell surface => BTN2A2:activated T Cell surface
Location: plasma membrane
Where:
  Homologues of BTN2A2 = any of BG5(33-523), BGV(33-523), MOG(33-523), BG3(33-523), BG8(33-523), BG1(33-523), BTN1A1(33-523)
  BTN2A2:activated T Cell surface = complex of Homologues of BTN2A2, Activated T Cell surface
Evidence (PubMed): 23833122, 20208008, 26809444

(5) BTN3A1 binds prenylated phosphoantigens
Reaction: BTN3A1(BTN3A2,BTN3A3) [plasma membrane] + phosphoantigens (pAgs) [extracellular region] => BTN3A1(BTN3A2,BTN3A3):pAgs [plasma membrane]
Where:
  BTN3A1(BTN3A2,BTN3A3) = any of Homologues of BTN3A2, Homologues of BTN3A3, Homologues of BTN3A1
  Homologues of BTN3A2 = any of BG5(30-334), BGV(30-334), MOG(30-334), BG3(30-334), BG8(30-334), BG1(30-334), BTN1A1(30-334)
  Homologues of BTN3A3 = any of BG5(30-584), BGV(30-584), MOG(30-584), BG3(30-584), BG8(30-584), BG1(30-584), BTN1A1(30-584)
  BTN3A1(BTN3A2,BTN3A3):pAgs = complex of BTN3A1(BTN3A2,BTN3A3), phosphoantigens (pAgs)
Evidence (PubMed): 26772212, 24703779, 25657647

(6) BTNL8 binds resting T cell surface
Reaction: Homologues of BTNL8 + Resting T Cell surface => BTNL8: resting T cell surface
Location: plasma membrane
Where:
  Homologues of BTNL8 = any of A0A8V0XJ34, LOC101748848(18-500), LOC101751912
  BTNL8: resting T cell surface = complex of Homologues of BTNL8, Resting T Cell surface
Evidence (PubMed): 24036152

(7) BTNL2 binds activated T cells surface
Reaction: Homologues of BTNL2 + Activated T Cell surface => BTNL2: activated T Cell surface
Location: plasma membrane
Where:
  Homologues of BTNL2 = any of BG5(1-482), BGV(1-482), MOG(1-482), BG3(1-482), BG8(1-482), BG1(1-482), BTN1A1(1-482)
  BTNL2: activated T Cell surface = complex of Homologues of BTNL2, Activated T Cell surface
Evidence (PubMed): 25060581, 17610417, 17237401, 16751379, 23359506, 19659809

Participating genes (12): A0A8V0XJ34, BG1, BG3, BG5, BG8, BGV, BTN1A1, LOC101748848, LOC101751912, MOG, PPL, XDH